Glycoside Hydrolase family GH5_23

CAZy family.
Mechanism: Retaining e
Clan: GH-A
3D Structure Status: ( β / α ) 8 barrel
Catalytic Nucleophile/Base: Glu (experimental)
Catalytic Proton Donor: Glu (experimental)
Note: Once known as cellulase family A; many members have been assigned to subfamilies as described by Aspeborg et al. (2012) BMC Evol Biol. 12(1):186 (PMID: 22992189).

Activities (name, then the residues and bonds around the reacting bond, then the reactant):
EC 3.2.1.149: primeverose b-glucosidase [bDXylp 1,6 bDGlcp 1,X alcohol H2O
EC 3.2.1.168: Flavonoid 6-O-a-L-rhamnosyl-b-glucosidase [aLRhap 1,6 bDGlcp 1,X flavonoid H2O
Characterized enzymes:
6-O-α-L-rhamnosyl-β-glucosidase I (αRβGI), EC 3.2.1.168 - Acremonium sp. DSM 24697 SES201; GenBank AMD11613.1; UniProt A0A286JZ59
β-rutinosidase (AnRut), EC 3.2.1.168 - Aspergillus niger K2 6I1A[B]
rutinosidase / 6-O-α-L-rhamnosyl-β-glucosidase (AoRut; AO090012000917), EC 3.2.1.168 - Aspergillus oryzae RIB40; GenBank BAE61018.1; UniProt A0A1S9DRB1, Q2UBP7; PDB 6LA0
β-primeverosidase (Bgl2), EC 3.2.1.149 - Penicillium multicolor TS-5 / IAM7153; GenBank BAG70961.1; UniProt B5MEI8